# Glycine, serine and threonine metabolism - Clostridium thermosuccinogenes
KEGG pathway cthd00260
Organism: Clostridium thermosuccinogenes (Prokaryotes > Bacteria > Clostridia > Clostridium)
The steps and any description are KEGG's general ones. This genome's genes are matched to them by orthology.
Class: Metabolism > Amino acid metabolism

Serine is derived from 3-phospho-D-glycerate, an intermediate of glycolysis, and glycine is derived from serine. Threonine is an essential amino acid, which animals cannot synthesize. In bacteria and plants, threonine is derived from aspartate.

Threonine biosynthesis, aspartate => homoserine => threonine (module M00018, partly present):
1. L-Aspartate => 4-Phospho-L-aspartate. ATP + L-Aspartate <=> ADP + 4-Phospho-L-aspartate (R00480, EC 2.7.2.4). Catalysed by aspartate kinase: CDO33_16320.
2. 4-Phospho-L-aspartate => L-Aspartate 4-semialdehyde. L-Aspartate 4-semialdehyde + Orthophosphate + NADP+ <=> 4-Phospho-L-aspartate + NADPH + H+ (R02291, EC 1.2.1.11). Catalysed by aspartate-semialdehyde dehydrogenase: CDO33_07405.
3. L-Aspartate 4-semialdehyde <=> L-Homoserine. L-Homoserine + NAD+ <=> L-Aspartate 4-semialdehyde + NADH + H+ (R01773, EC 1.1.1.3). Catalysed by homoserine dehydrogenase: CDO33_16325, CDO33_10815. Alternatively: L-Homoserine + NADP+ <=> L-Aspartate 4-semialdehyde + NADPH + H+ (R01775, EC 1.1.1.3). Catalysed by homoserine dehydrogenase: CDO33_16325, CDO33_10815.
4. L-Homoserine => O-Phospho-L-homoserine. Reaction R01771. No gene is listed for this step.
5. O-Phospho-L-homoserine => L-Threonine. O-Phospho-L-homoserine + H2O <=> L-Threonine + Orthophosphate (R01466, EC 4.2.3.1). Catalysed by threonine synthase: CDO33_16340.

Further reactions:
  Glycine <=> L-Serine. 5,10-Methylenetetrahydrofolate + Glycine + H2O <=> Tetrahydrofolate + L-Serine (R00945, EC 2.1.2.1). Catalysed by glycine hydroxymethyltransferase: CDO33_08905.
  L-Serine => Pyruvate. L-Serine <=> Pyruvate + Ammonia (R00220, EC 4.3.1.17). Catalysed by L-serine dehydratase: sdaAA (CDO33_16495), sdaAB (CDO33_16500).
  3-Phospho-D-glycerate <=> 3-Phosphonooxypyruvate. 3-Phospho-D-glycerate + NAD+ <=> 3-Phosphonooxypyruvate + NADH + H+ (R01513, EC 1.1.1.95). Catalysed by D-3-phosphoglycerate dehydrogenase / 2-oxoglutarate reductase: CDO33_09440.
  L-Threonine <=> Glycine. L-Threonine <=> Glycine + Acetaldehyde (R00751, EC 4.1.2.48). Catalysed by threonine aldolase: CDO33_11215.
  Glycine <=> L-2-Amino-3-oxobutanoic acid. Acetyl-CoA + Glycine <=> CoA + L-2-Amino-3-oxobutanoic acid (R00371, EC 2.3.1.29). Catalysed by glycine C-acetyltransferase: CDO33_14310.
  Glycine <=> L-Allothreonine. L-Allothreonine <=> Glycine + Acetaldehyde (R06171, EC 4.1.2.48). Catalysed by threonine aldolase: CDO33_11215.
  Glycine => N,N-Dimethylglycine. 2 S-Adenosyl-L-methionine + Glycine <=> 2 S-Adenosyl-L-homocysteine + N,N-Dimethylglycine (R10060, EC 2.1.1.156). Catalysed by glycine/sarcosine N-methyltransferase: CDO33_03510.
  L-Threonine => L-2-Amino-3-oxobutanoic acid. L-Threonine + NAD+ <=> L-2-Amino-3-oxobutanoic acid + NADH + H+ (R01465, EC 1.1.1.103). Catalysed by threonine 3-dehydrogenase: CDO33_14315.
  L-Serine => L-Tryptophan. L-Serine + Indoleglycerol phosphate <=> L-Tryptophan + D-Glyceraldehyde 3-phosphate + H2O (R02722, EC 4.2.1.20). Catalysed by tryptophan synthase alpha chain: CDO33_02270; tryptophan synthase beta chain: trpB (CDO33_02265); tryptophan synthase beta chain: CDO33_00110.
  D-Glycerate => 2-Phospho-D-glycerate. D-Glycerate + ATP <=> 2-Phospho-D-glycerate + ADP (R08572, EC 2.7.1.165). Catalysed by glycerate 2-kinase: CDO33_11370.
  2-Phospho-D-glycerate <=> 3-Phospho-D-glycerate (R01518, EC 5.4.2.11, 5.4.2.12). Catalysed by 2,3-bisphosphoglycerate-dependent phosphoglycerate mutase: CDO33_08755; 2,3-bisphosphoglycerate-independent phosphoglycerate mutase: CDO33_02285, CDO33_15075; 2,3-bisphosphoglycerate-independent phosphoglycerate mutase: CDO33_09280.
